Organism: Nocardia nova SH22a. Proteins placed by automatic annotation (unreviewed entries).

Sub-pathway: FMN from riboflavin (ATP route)
Step 1 of 1: riboflavin kinase (EC 2.7.1.26); FAD synthase (EC 2.7.7.2). Genes: ribF (NONO_c54800, W5TLM7)
  riboflavin + ATP = FMN + ADP + H(+) [RHEA:14357]
  FMN + ATP + H(+) = FAD + diphosphate [RHEA:17237]

Pathway: FMN biosynthesis (cofactor biosynthesis) in Nocardia nova SH22a.
